Path2Models BMID000000140992: Taurine and hypotaurine metabolism
Organism: Haliangium ochraceum (strain DSM 14365 / JCM 11303 / SMP-2)
9 reactions and 22 genes.
The model assigns no subsystems; reactions are grouped by the KEGG pathway of their KEGG reaction, so a group may be only a fragment of its pathway. Arrows are two-way because the pipeline did not curate directions.

reaction | equation | compartment | EC | gene rule | PMID
MNXR621_i: L-Alanine:NAD+ oxidoreductase (deaminating) | H2O + L-alanine zwitterion + NAD(+) ⇌ H(+) + NADH(2-) + NH4(+) + pyruvate | intracellular | 1.4.1.1 | Hoch_5339 or Hoch_1789 or MetaCyc_GI43_5381_MONOMER | -
MNXR32818_i: L-glutamate:NAD+ oxidoreductase (deaminating) | H2O + NAD(+) + L-glutamate ⇌ H(+) + NADH(2-) + NH4(+) + 2-oxoglutarate | intracellular | 1.4.1.2, 1.4.1.3, 1.4.1.4 | Hoch_4376 or Hoch_2255 or Hoch_4067 or Hoch_0109 or Hoch_4968 or Hoch_5530 or Hoch_6713 or Hoch_6714 | -
MNXR4987_i: Taurine, 2-oxoglutarate:O2 oxidoreductase (sulfite-forming) | CO(2) + ammonioacetaldehyde + succinate(2-) + HSO(3)(-) ⇌ 2-oxoglutarate + taurine + dioxygen | intracellular | 1.14.11.17 | Hoch_6202 or MetaCyc_GI43_6247_MONOMER | -
MNXR33690_i: taurine:2-oxoglutarate aminotransferase | 2-oxoglutarate + taurine ⇌ sulfoacetaldehyde + L-glutamate | intracellular | 2.6.1.55 | Hoch_4554 | -
MNXR3211_i: 3-Sulfo-L-alanine carboxy-lyase (taurine-forming) | H(+) + L-cysteate(1-) ⇌ CO(2) + taurine | intracellular | 4.1.1.-, 4.1.1.15, 4.1.1.29 | Hoch_6749 | -
MNXR215_i: 3-Sulfino-L-alanine carboxy-lyase | H(+) + 3-sulfino-L-alanine ⇌ CO(2) + hypotaurine zwitterion | intracellular | 4.1.1.15, 4.1.1.29 | Hoch_6749 | -
MNXR59275_i: (5-L-glutamyl)-peptide:taurine 5-glutamyltransferase | taurine + (5-L-Glutamyl)-peptide ⇌ a peptide + 5-Glutamyl-taurine | intracellular | 2.3.2.2 | Hoch_1758 or Hoch_3500 or Hoch_4488 or Hoch_4900 or Hoch_6136 | -
MNXR390_i: ATP:acetate phosphotransferase | acetyl phosphate(2-) + ADP ⇌ acetate + ATP | intracellular | 2.7.2.1, 2.7.2.15 | Hoch_6116 or MetaCyc_GI43_6161_MONOMER | -
MNXR4502_i: acetyl-CoA:phosphate acetyltransferase | CoA + acetyl phosphate(2-) ⇌ acetyl-CoA(4-) + phosphate | intracellular | 2.3.1.8 | MetaCyc_GI43_6161_MONOMER | -